Organism: Vreelandella hamiltonii. Proteins placed by automatic annotation (unreviewed entries).

Sub-pathway: spermidine from putrescine
Step 1 of 1: spermidine synthase (EC 2.5.1.16). Genes: speE (GCM10007157_20850, A0A8H9M0X4)
  S-adenosyl 3-(methylsulfanyl)propylamine + putrescine = S-methyl-5'-thioadenosine + spermidine + H(+) [RHEA:12721]

Pathway: spermidine biosynthesis (amine and polyamine biosynthesis) in Vreelandella hamiltonii.
